# Diabetic cardiomyopathy - Equus caballus (horse)
KEGG pathway ecb05415
Organism: Equus caballus (horse) (Eukaryotes > Animals > Mammals > Perissodactyla)
Projected from a reference pathway through KEGG orthologs, so not all of it need apply to this organism.
Class: Human Diseases > Cardiovascular disease

Diabetic cardiomyopathy has been defined as left ventricular dysfunction that occurs among patients with diabetes mellitus independent of a recognized cause such as coronary artery disease or hypertension. The pathogenesis of diabetic cardiomyopathy broadly involves hyperglycemia, increased circulating fatty acids, and insulin resistance contributing to reactive oxygen species (ROS) generation, mitochondrial dysfunction, impaired calcium metabolism, Renin-Angiotensin System (RAS) activation, and altered substrate metabolism. These effects result in cardiac fibrosis, hypertrophy, cardiomyocyte death, contractile dysfunction, endothelial cell damage and eventually heart failure. In the process of cardiac fibrosis, cardiac fibroblasts are the final effector cell.

## Interactions and regulation (reference wiring, genes placed by orthology)
* UDP-N-acetyl-alpha-D-glucosamine activates CAMK2G group (CAMK2G, CAMK2A, CAMK2D, CAMK2B), TNNI3 and PLN.
* UDP-N-acetyl-alpha-D-glucosamine inhibits SP1.
* CAMK2G group activates RYR2.
* SP1 indirectly activates ATP2A1/ATP2A3/ATP2A2.
* PRKCB indirectly activates NFKB1/RELA.
* NFKB1/RELA induces expression of MMP2/MMP9, COL1A1/COL1A2/111771931 [COL3A] and TGFB1 group (TGFB1, TGFB2, TGFB3, 111771316 [TGFB2]).
* NFKB1/RELA indirectly activates AGT, REN and CMA1.
* [Protein]-N(epsilon)-(carboxymethyl)lysine/[Protein]-N(epsilon)-(carboxyethyl)lysine/[Protein]-pyrraline indirectly activates NFKB1/RELA.
* [Protein]-N(epsilon)-(carboxymethyl)lysine/[Protein]-N(epsilon)-(carboxyethyl)lysine/[Protein]-pyrraline activates AGER.
* AGER indirectly activates MAPK12 group (MAPK12, MAPK11, MAPK14, MAPK13), the complex of CYBB + CYBA + NCF1 + NCF2 + RAC1/RAC2 + NCF4, NFKB1/RELA and MAPK8/MAPK10/MAPK9.
* REN activates Angiotensin I.
* Hydrogen peroxide/Superoxide indirectly activates NFKB1/RELA.
* CMA1 activates Angiotensin II.
* AGTR1 indirectly activates the complex of CYBB + CYBA + NCF1 + NCF2 + RAC1/RAC2 + NCF4.
* Fatty acid activates PPARA.
* PPARA induces expression of CPT1B, PDK4/PDK3/PDK2 and CD36.
* INS activates INSR.
* INSR activates IRS1 by phosphorylation.
* IRS1 has lost its interaction with PIK3CD group (PIK3CD, PIK3CB, PIK3CA, PIK3R1, PIK3R3, PIK3R2).
* PIK3CD group has lost its interaction with Phosphatidylinositol-3,4,5-trisphosphate.
* Phosphatidylinositol-3,4,5-trisphosphate activates AKT3/AKT1/AKT2.
* AKT3/AKT1/AKT2 indirectly activates MTOR.
* AKT3/AKT1/AKT2 activates TBC1D4 by phosphorylation.
* AKT3/AKT1/AKT2 has lost its interaction with GSK3B.
* GSK3B inhibits GYS1/GYS2 by phosphorylation.
* GYS1/GYS2 activates Starch.
* PTEN inhibits Phosphatidylinositol-3,4,5-trisphosphate by dephosphorylation.
* N-Acylsphingosine activates PRKCA/PRKCD, PTPA, PPP1CC/PPP1CA/PPP1CB, CTSD and PRKCZ.
* PRKCA/PRKCD inhibits IRS1 by phosphorylation.
* PDK4/PDK3/PDK2 inhibits PDHA1/PDHA2/PDHB.
* Hydrogen peroxide activates VDAC1 group (VDAC1, VDAC2, VDAC3, SLC25A4, SLC25A5, SLC25A31, SLC25A6, PPIF).
* Hydrogen peroxide/Superoxide indirectly activates PRKCA/PRKCB/PRKCG.
* PRKCA/PRKCB/PRKCG indirectly inhibits NOS3.
* NOS3 activates Nitric oxide.
* UDP-N-acetyl-alpha-D-glucosamine inhibits NOS3.
* PARP1 inhibits GAPDH.
* TGFB1 group activates TGFBR1/TGFBR2.
* TGFBR1/TGFBR2 activates SMAD2/SMAD3.
* SMAD2/SMAD3 induces expression of TGFB1 group, COL1A1/COL1A2/111771931 [COL3A] and MMP2/MMP9.
* ACE3/ACE activates Angiotensin II.
* Angiotensin II activates AGTR1.
* AGTR1 indirectly activates PLCB4 group (PLCB4, PLCB1, PLCB3, PLCB2).
* D-Glucose indirectly activates PRKCB.
* PRKCB indirectly activates TGFB1 group, COL1A1/COL1A2/111771931 [COL3A] and MMP2/MMP9.
* Diacylglycerol activates PLCB4 group and PRKCB.
* D-Glucose indirectly inhibits G6PD.
* G6PD has lost its interaction with NADPH.
* GSR has lost its interaction with Glutathione.

## Genes
* G6PD (100059734): glucose-6-phosphate 1-dehydrogenase isoform X2 [K00036; EC 1.1.1.49, 1.1.1.363]
* GAPDH (100033897): glyceraldehyde-3-phosphate dehydrogenase [K00134; EC 1.2.1.12]
* PDHA1 (100051597): pyruvate dehydrogenase E1 component subunit alpha, somatic form, mitochondrial [K00161; EC 1.2.4.1]
* PDHA2 (100053606): pyruvate dehydrogenase E1 component subunit alpha, testis-specific form, mitochondrial [K00161; EC 1.2.4.1]
* PDHB (100050581): pyruvate dehydrogenase E1 component subunit beta, mitochondrial [K00162; EC 1.2.4.1]
* SDHA (100034244): succinate dehydrogenase [ubiquinone] flavoprotein subunit, mitochondrial isoform X1 [K00234; EC 1.3.5.1]
* SDHB (100050091): succinate dehydrogenase [ubiquinone] iron-sulfur subunit, mitochondrial [K00235; EC 1.3.5.1]
* SDHC (100065940): succinate dehydrogenase cytochrome b560 subunit, mitochondrial isoform X3 [K00236]
* SDHD (100629334): succinate dehydrogenase [ubiquinone] cytochrome b small subunit, mitochondrial isoform X1 [K00237]
* GSR (100062365): glutathione reductase, mitochondrial isoform X1 [K00383; EC 1.8.1.7]
* UQCRFS1 (100053634): cytochrome b-c1 complex subunit Rieske, mitochondrial [K00411; EC 7.1.1.8]
* CYTB (807847): cytochrome b [K00412]
* CYC1 (100146668): cytochrome c1, heme protein, mitochondrial [K00413]
* UQCRC1 (100053786): cytochrome b-c1 complex subunit 1, mitochondrial isoform X2 [K00414]
* UQCRC2 (100057847): cytochrome b-c1 complex subunit 2, mitochondrial [K00415]
* UQCRH (100051878): ubiquinol-cytochrome c reductase subunit 6 [K00416]
* UQCRB (100059627): cytochrome b-c1 complex subunit 7 [K00417]
* UQCRQ (111767815): ubiquinol-cytochrome c reductase subunit 8 [K00418]
* UQCR10 (100630846): ubiquinol-cytochrome c reductase subunit 9 [K00419]
* UQCR11 (100147519): ubiquinol-cytochrome c reductase subunit 10 [K00420]
* GYS1 (100054723): glycogen [starch] synthase, muscle [K00693; EC 2.4.1.11]
* GYS2 (100064264): glycogen [starch] synthase, liver [K00693; EC 2.4.1.11]
* GFPT1 (100061157): glutamine--fructose-6-phosphate aminotransferase [isomerizing] 1 isoform X1 [K00820; EC 2.6.1.16]
* GFPT2 (100067002): glutamine--fructose-6-phosphate aminotransferase [isomerizing] 2 [K00820; EC 2.6.1.16]
* PDK4 (100052078): pyruvate dehydrogenase kinase, isozyme 4 [K00898; EC 2.7.11.2]
* PDK3 (100060791): pyruvate dehydrogenase kinase, isozyme 3 isoform X1 [K00898; EC 2.7.11.2]
* PDK2 (100147514): pyruvate dehydrogenase kinase, isozyme 2 [K00898; EC 2.7.11.2]
* PIK3CD (100051623): phosphatidylinositol 4,5-bisphosphate 3-kinase catalytic subunit delta isoform isoform X1 [K00922; EC 2.7.1.153]
* PIK3CB (100051753): phosphatidylinositol 4,5-bisphosphate 3-kinase catalytic subunit beta isoform [K00922; EC 2.7.1.153]
* PIK3CA (100058141): phosphatidylinositol 4,5-bisphosphate 3-kinase catalytic subunit alpha isoform isoform X1 [K00922; EC 2.7.1.153]
* PTEN (100062388): phosphatidylinositol 3,4,5-trisphosphate 3-phosphatase and dual-specificity protein phosphatase PTEN [K01110; EC 3.1.3.16, 3.1.3.48, 3.1.3.67]
* ACE3 (100064777): LOW QUALITY PROTEIN: angiotensin-converting enzyme-like protein Ace3 [K01283; EC 3.4.15.1]
* ACE (100064801): angiotensin-converting enzyme isoform X2 [K01283; EC 3.4.15.1]
* CMA1 (100050866): LOW QUALITY PROTEIN: chymase [K01329; EC 3.4.21.39]
* CTSD (100629639): cathepsin D [K01379; EC 3.4.23.5]
* REN (100054248): renin [K01380; EC 3.4.23.15]
* MMP2 (100033948): 72 kDa type IV collagenase [K01398; EC 3.4.24.24]
* MMP9 (100056599): matrix metalloproteinase-9 precursor [K01403; EC 3.4.24.35]
* ATP8 (807849): ATP synthase F0 subunit 8 [K02125]
* ATP6 (807854): ATP synthase F0 subunit 6 [K02126]
* ATP5PB (100058893): ATP synthase F(0) complex subunit B1, mitochondrial [K02127]
* ATP5MC3 (100053347): ATP synthase F(0) complex subunit C3, mitochondrial [K02128]
* ATP5MC2 (100064131): ATP synthase F(0) complex subunit C2, mitochondrial [K02128]
* ATP5MC1 (100069523): ATP synthase F(0) complex subunit C1, mitochondrial [K02128]
* ATP5PF (100066379): ATP synthase-coupling factor 6, mitochondrial [K02131]
* ATP5F1A (100053178): ATP synthase subunit alpha, mitochondrial [K02132]
* ATP5F1B (100059825): ATP synthase subunit beta, mitochondrial [K02133; EC 7.1.2.2]
* ATP5F1D (100146850): ATP synthase subunit delta, mitochondrial [K02134]
* ATP5F1E (100630568): ATP synthase subunit epsilon, mitochondrial [K02135]
* ATP5F1C (100069978): ATP synthase subunit gamma, mitochondrial isoform X3 [K02136]
* ATP5PO (100052131): ATP synthase subunit O, mitochondrial [K02137]
* ATP5PD (100052170): ATP synthase subunit d, mitochondrial isoform X2 [K02138]
* COX1 (807850): cytochrome c oxidase subunit I [K02256; EC 7.1.1.9]
* COX2 (807845): cytochrome c oxidase subunit II [K02261]
* COX3 (807856): cytochrome c oxidase subunit III [K02262]
* COX4I2 (100053548): cytochrome c oxidase subunit 4 isoform 2, mitochondrial [K02263]
* COX4I1 (100056171): cytochrome c oxidase subunit 4 isoform 1, mitochondrial [K02263]
* COX5A (100051391): cytochrome c oxidase subunit 5A, mitochondrial [K02264]
* COX5B (100061973): cytochrome c oxidase subunit 5B, mitochondrial [K02265]
* COX6A1 (100053420): cytochrome c oxidase subunit 6A1, mitochondrial [K02266]
* COX6A2 (100063197): cytochrome c oxidase subunit 6A2, mitochondrial [K02266]
* COX6B1 (100051249): cytochrome c oxidase subunit 6B1 [K02267]
* COX6B2 (102149678): cytochrome c oxidase subunit 6b [K02267]
* COX6C (100055813): cytochrome c oxidase subunit 6c [K02268]
* COX7A2L (100053736): cytochrome c oxidase subunit 7A-related protein, mitochondrial [K02270]
* COX7A2 (100630209): cytochrome c oxidase subunit 7a [K02270]
* COX7A1 (106782100): cytochrome c oxidase subunit 7a [K02270]
* COX7B2 (100629332): cytochrome c oxidase subunit 7B2, mitochondrial [K02271]
* COX7B (100630758): cytochrome c oxidase subunit 7b [K02271]
* COX7C (100630549): cytochrome c oxidase subunit 7c [K02272]
* COX8C (111770393): cytochrome c oxidase subunit 8 [K02273]
* COX8A (111775959): cytochrome c oxidase subunit 8 [K02273]
* NFKB1 (100067894): nuclear factor NF-kappa-B p105 subunit isoform X4 [K02580]
* PIK3R1 (100050227): phosphatidylinositol 3-kinase regulatory subunit alpha isoform X3 [K02649]
* PIK3R3 (100052122): phosphatidylinositol 3-kinase regulatory subunit gamma isoform X1 [K02649]
* PIK3R2 (100146348): phosphatidylinositol 3-kinase regulatory subunit beta [K02649]
* PRKCA (100063318): protein kinase C alpha type isoform X1 [K02677; EC 2.7.11.13]
* GSK3B (100061033): glycogen synthase kinase-3 beta isoform X6 [K03083; EC 2.7.11.26]
* ND1 (807846): NADH dehydrogenase subunit 1 [K03878; EC 7.1.1.2]
* ND2 (807844): NADH dehydrogenase subunit 2 [K03879; EC 7.1.1.2]
* ND3 (807855): NADH dehydrogenase subunit 3 [K03880; EC 7.1.1.2]
* ND4 (807852): NADH dehydrogenase subunit 4 [K03881; EC 7.1.1.2]
* ND4L (807851): NADH dehydrogenase subunit 4L [K03882; EC 7.1.1.2]
* ND5 (807853): NADH dehydrogenase subunit 5 [K03883; EC 7.1.1.2]
* ND6 (807848): NADH dehydrogenase subunit 6 [K03884; EC 7.1.1.2]
* NDUFS1 (100066330): NADH-ubiquinone oxidoreductase 75 kDa subunit, mitochondrial isoform X2 [K03934; EC 7.1.1.2]
* NDUFS2 (100066089): NADH dehydrogenase [ubiquinone] iron-sulfur protein 2, mitochondrial [K03935; EC 7.1.1.2]
* NDUFS3 (100058223): NADH dehydrogenase [ubiquinone] iron-sulfur protein 3, mitochondrial isoform X1 [K03936; EC 7.1.1.2]
* NDUFS4 (100063168): NADH dehydrogenase [ubiquinone] iron-sulfur protein 4, mitochondrial isoform X1 [K03937]
* NDUFS5 (100054377): NADH dehydrogenase [ubiquinone] iron-sulfur protein 5 [K03938]
* NDUFS6 (100071879): NADH dehydrogenase [ubiquinone] iron-sulfur protein 6, mitochondrial [K03939]
* NDUFS7 (100068855): NADH dehydrogenase [ubiquinone] iron-sulfur protein 7, mitochondrial [K03940; EC 7.1.1.2]
* NDUFS8 (100053392): NADH dehydrogenase [ubiquinone] iron-sulfur protein 8, mitochondrial [K03941; EC 7.1.1.2]
* NDUFV1 (100059569): NADH dehydrogenase [ubiquinone] flavoprotein 1, mitochondrial [K03942; EC 7.1.1.2]
* NDUFV2 (100054445): NADH dehydrogenase [ubiquinone] flavoprotein 2, mitochondrial [K03943; EC 7.1.1.2]
* NDUFV3 (100057691): NADH dehydrogenase [ubiquinone] flavoprotein 3, mitochondrial isoform X4 [K03944]
* NDUFA1 (100058835): NADH dehydrogenase [ubiquinone] 1 alpha subcomplex subunit 1 [K03945]
* NDUFA2 (100061811): NADH dehydrogenase [ubiquinone] 1 alpha subcomplex subunit 2 [K03946]
* 111767785: NADH dehydrogenase (ubiquinone) 1 alpha subcomplex subunit 2 [K03946]
* 111767790: NADH dehydrogenase (ubiquinone) 1 alpha subcomplex subunit 2 [K03946]
* NDUFA2 (111772123): NADH dehydrogenase (ubiquinone) 1 alpha subcomplex subunit 2 [K03946]
* NDUFA3 (100052169): NADH dehydrogenase [ubiquinone] 1 alpha subcomplex subunit 3 [K03947]
* COXFA4L2 (100052985): NADH dehydrogenase [ubiquinone] 1 alpha subcomplex subunit 4-like 2 [K03948]
* COXFA4 (106783042): cytochrome c oxidase subunit NDUFA4 [K03948]
* NDUFA5 (100071532): NADH dehydrogenase [ubiquinone] 1 alpha subcomplex subunit 5 [K03949]
* NDUFA7 (100066991): NADH dehydrogenase [ubiquinone] 1 alpha subcomplex subunit 7 [K03951]
* NDUFA8 (100067562): NADH dehydrogenase [ubiquinone] 1 alpha subcomplex subunit 8 [K03952]
* NDUFA9 (100051504): NADH dehydrogenase [ubiquinone] 1 alpha subcomplex subunit 9, mitochondrial [K03953]
* NDUFA10 (100057698): NADH dehydrogenase [ubiquinone] 1 alpha subcomplex subunit 10, mitochondrial isoform X1 [K03954]
* NDUFAB1 (100069079): acyl carrier protein, mitochondrial isoform X1 [K03955]
* NDUFB1 (100630425): NADH dehydrogenase [ubiquinone] 1 beta subcomplex subunit 1 [K03957]
* NDUFB2 (100064695): NADH dehydrogenase [ubiquinone] 1 beta subcomplex subunit 2, mitochondrial [K03958]
* NDUFB3 (100067936): NADH dehydrogenase [ubiquinone] 1 beta subcomplex subunit 3 [K03959]
* NDUFB4 (100070815): NADH dehydrogenase [ubiquinone] 1 beta subcomplex subunit 4 [K03960]
* NDUFB5 (100058402): NADH dehydrogenase [ubiquinone] 1 beta subcomplex subunit 5, mitochondrial [K03961]
* NDUFB6 (100630340): NADH dehydrogenase [ubiquinone] 1 beta subcomplex subunit 6 [K03962]
* NDUFB7 (100064992): NADH dehydrogenase [ubiquinone] 1 beta subcomplex subunit 7 isoform X2 [K03963]
* NDUFB8 (100060451): NADH dehydrogenase [ubiquinone] 1 beta subcomplex subunit 8, mitochondrial [K03964]
* NDUFB9 (100057623): NADH dehydrogenase [ubiquinone] 1 beta subcomplex subunit 9 [K03965]
* NDUFB10 (100065553): NADH dehydrogenase [ubiquinone] 1 beta subcomplex subunit 10 [K03966]
* NDUFC1 (100629515): NADH dehydrogenase [ubiquinone] 1 subunit C1, mitochondrial [K03967]
* NDUFC2 (100630892): NADH dehydrogenase (ubiquinone) 1 subunit C2 [K03968]
* AGTR1 (100059005): type-1 angiotensin II receptor [K04166]
* TGFBR2 (100033860): TGF-beta receptor type-2 [K04388; EC 2.7.11.30]
* RAC1 (100061732): ras-related C3 botulinum toxin substrate 1 isoform X1 [K04392]
* MAPK8 (100051798): mitogen-activated protein kinase 8 isoform X1 [K04440; EC 2.7.11.24]
* MAPK10 (100052608): mitogen-activated protein kinase 10 isoform X1 [K04440; EC 2.7.11.24]
* MAPK9 (100057961): mitogen-activated protein kinase 9 isoform X1 [K04440; EC 2.7.11.24]
* MAPK12 (100056239): mitogen-activated protein kinase 12 [K04441; EC 2.7.11.24]
* MAPK11 (100056278): mitogen-activated protein kinase 11 isoform X1 [K04441; EC 2.7.11.24]
* MAPK14 (100063532): mitogen-activated protein kinase 14 isoform X1 [K04441; EC 2.7.11.24]
* MAPK13 (106782258): mitogen-activated protein kinase 13 [K04441; EC 2.7.11.24]
* AKT3 (100054961): RAC-gamma serine/threonine-protein kinase isoform X1 [K04456; EC 2.7.11.1]
* AKT1 (100061130): RAC-alpha serine/threonine-protein kinase isoform X1 [K04456; EC 2.7.11.1]
* AKT2 (100064671): RAC-beta serine/threonine-protein kinase [K04456; EC 2.7.11.1]
* SMAD2 (100033843): mothers against decapentaplegic homolog 2 isoform X1 [K04500]
* CAMK2G (100064138): calcium/calmodulin-dependent protein kinase type II subunit gamma isoform X13 [K04515; EC 2.7.11.17]
* CAMK2A (100071654): calcium/calmodulin-dependent protein kinase type II subunit alpha isoform X1 [K04515; EC 2.7.11.17]
* CAMK2D (100072618): calcium/calmodulin-dependent protein kinase type II subunit delta isoform X6 [K04515; EC 2.7.11.17]
* CAMK2B (100146368): calcium/calmodulin-dependent protein kinase type II subunit beta isoform X1 [K04515; EC 2.7.11.17]
* INS (111776000): insulin [K04526]
* INSR (100066248): insulin receptor isoform X1 [K04527; EC 2.7.10.1]
* TGFBR1 (100034117): TGF-beta receptor type-1 isoform X1 [K04674; EC 2.7.11.30]
* SP1 (100629527): transcription factor Sp1 [K04684]
* RELA (100057483): transcription factor p65 [K04735]
* RYR2 (100057437): ryanodine receptor 2 isoform X1 [K04962]
* PLN (100630668): cardiac phospholamban [K05852]
* ATP2A1 (100064403): sarcoplasmic/endoplasmic reticulum calcium ATPase 1 isoform X2 [K05853; EC 7.2.2.10]
* ATP2A3 (100072684): sarcoplasmic/endoplasmic reticulum calcium ATPase 3 isoform X4 [K05853; EC 7.2.2.10]
* ATP2A2 (791242): sarcoplasmic/endoplasmic reticulum calcium ATPase 2 [K05853; EC 7.2.2.10]
* PLCB4 (100051485): 1-phosphatidylinositol 4,5-bisphosphate phosphodiesterase beta-4 isoform X1 [K05858; EC 3.1.4.11]
* PLCB1 (100051558): 1-phosphatidylinositol 4,5-bisphosphate phosphodiesterase beta-1 isoform X1 [K05858; EC 3.1.4.11]
* PLCB3 (100055407): 1-phosphatidylinositol 4,5-bisphosphate phosphodiesterase beta-3 [K05858; EC 3.1.4.11]
* PLCB2 (100057315): 1-phosphatidylinositol 4,5-bisphosphate phosphodiesterase beta-2 isoform X1 [K05858; EC 3.1.4.11]
* VDAC1 (100062974): voltage-dependent anion-selective channel protein 1 [K05862]
* SLC25A4 (100050762): ADP/ATP translocase 1 [K05863]
* SLC25A5 (100059103): ADP/ATP translocase 2 [K05863]
* SLC25A31 (100071908): ADP/ATP translocase 4 [K05863]
* SLC25A6 (100146128): ADP/ATP translocase 3 [K05863]
* PRKCD (100051333): protein kinase C delta type isoform X1 [K06068; EC 2.7.11.13]
* COL1A1 (100033877): collagen alpha-1(I) chain [K06236]
* COL1A2 (100051715): collagen alpha-2(I) chain [K06236]
* CD36 (100049847): platelet glycoprotein 4 isoform X1 [K06259]
* PPP1CC (100058160): serine/threonine-protein phosphatase PP1-gamma catalytic subunit [K06269; EC 3.1.3.16]
* PPP1CA (100059233): serine/threonine-protein phosphatase PP1-alpha catalytic subunit [K06269; EC 3.1.3.16]
* PPP1CB (100071067): serine/threonine-protein phosphatase PP1-beta catalytic subunit [K06269; EC 3.1.3.16]
* SLC2A4 (100033939): solute carrier family 2, facilitated glucose transporter member 4 [K07191]
* MTOR (100051341): serine/threonine-protein kinase mTOR isoform X3 [K07203; EC 2.7.11.1]
* PPARA (100049840): peroxisome proliferator-activated receptor alpha [K07294]
* SLC2A1 (100034080): solute carrier family 2, facilitated glucose transporter member 1 [K07299]
* RAC2 (100054701): ras-related C3 botulinum toxin substrate 2 isoform X2 [K07860]
* CYBA (100049843): cytochrome b-245 light chain isoform X1 [K08009]
* NCF2 (100051787): neutrophil cytosol factor 2 [K08010]
* NCF1 (100146522): neutrophil cytosol factor 1 [K08011]
* NCF4 (100069566): neutrophil cytosol factor 4 [K08012]
* CPT2 (100061061): carnitine O-palmitoyltransferase 2, mitochondrial isoform X1 [K08766; EC 2.3.1.21]
* PPIF (100073016): peptidyl-prolyl cis-trans isomerase F, mitochondrial [K09565; EC 5.2.1.8]
* AGT (100065526): angiotensinogen [K09821]
* NDUFB11 (100060719): NADH dehydrogenase [ubiquinone] 1 beta subcomplex subunit 11, mitochondrial [K11351]
* NDUFA12 (100065070): NADH dehydrogenase [ubiquinone] 1 alpha subcomplex subunit 12 [K11352]
* NDUFA13 (100146253): NADH dehydrogenase [ubiquinone] 1 alpha subcomplex subunit 13 [K11353]
* TNNI3 (100034065): troponin I, cardiac muscle [K12044]
* NOS3 (100063339): nitric oxide synthase, endothelial [K13242; EC 1.14.13.39]
* TGFB1 (100033900): transforming growth factor beta-1 precursor [K13375]
* TGFB2 (100050377): transforming growth factor beta-2 isoform X2 [K13376]
* 111771316: transforming growth factor beta-2-like isoform X1 [K13376]
* TGFB3 (100051765): transforming growth factor beta-3 [K13377]
* VDAC2 (100064276): voltage-dependent anion-selective channel protein 2 [K15040]
* VDAC3 (100050036): voltage-dependent anion-selective channel protein 3 [K15041]
* IRS1 (100061987): insulin receptor substrate 1 [K16172]
* PTPA (100070047): serine/threonine-protein phosphatase 2A activator [K17605]
* TBC1D4 (100051815): TBC1 domain family member 4 isoform X1 [K17902]
* PRKCZ (100064240): protein kinase C zeta type isoform X3 [K18952; EC 2.7.11.13]
* CPT1B (100055438): carnitine O-palmitoyltransferase 1, muscle isoform isoform X1 [K19523; EC 2.3.1.21]
* PRKCB (100069215): protein kinase C beta type isoform X1 [K19662; EC 2.7.11.13]
* PRKCG (100062549): protein kinase C gamma type [K19663; EC 2.7.11.13]
* 111771931: collagen alpha-1(I) chain-like [K19720]
* AGER (100051699): advanced glycosylation end product-specific receptor isoform X1 [K19722]
* CYBB (100050132): cytochrome b-245 heavy chain [K21421; EC 1.-.-.-]
* MPC1L (100057157): mitochondrial pyruvate carrier 1-like protein [K22138]
* MPC1 (100629586): mitochondrial pyruvate carrier 1 [K22138]
* MPC2 (100051501): mitochondrial pyruvate carrier 2 [K22139]
* SMAD3 (100033845): mothers against decapentaplegic homolog 3 isoform X1 [K23605]
* PARP1 (100058523): poly [ADP-ribose] polymerase 1 [K24070; EC 2.4.2.30]
